Path2Models BMID000000142102: Biosynthesis of ansamycins
Organism: Encephalitozoon hellem (strain ATCC 50504)
1 reaction and 1 gene.
The model assigns no subsystems; reactions are grouped by the KEGG pathway of their KEGG reaction, so a group may be only a fragment of its pathway. Arrows are two-way because the pipeline did not curate directions.

reaction | equation | compartment | EC | gene rule | PMID
MNXR60191_i: sedoheptulose-7-phosphate:D-glyceraldehyde-3-phosphate glycolaldehydetransferase | sedoheptulose 7-phosphate(2-) + 1-deoxy-1-imino-D-erythrose 4-phosphate <=> 3-amino-3-deoxy-D-fructose 6-phosphate + D-ribose 5-phosphate | intracellular | 2.2.1.-, 2.2.1.1 | EHEL_060040 | -